Nitrogen metabolism in Botrytis paeoniae

Class: Energy metabolism. Proteins placed by automatic annotation (unreviewed entries).

Member: glutamate synthase (NADH) (EC 1.4.1.14). Genes: BPAE_0181g00170 (A0A4Z1FBJ6)
  2 L-glutamate + NAD(+) = L-glutamine + 2-oxoglutarate + NADH + H(+) [RHEA:13753]
